EMBL GEMs Thalassobacillus devorans MSP14, a genome-scale metabolic model of Thalassobacillus devorans MSP14: subsystems with one or two reactions
The model file names no subsystems; reactions are grouped by the subsystem or pathway that their identifiers have in BiGG, VMH, KEGG or MetaCyc, so a group may be only a fragment of its pathway.

Ubiquinone and other terpenoid-quinone biosynthesis
- 2-Oxoglutarate + H+ + Isochorismate -> 2-Succinyl-6-hydroxy-2,4-cyclohexadiene-1-carboxylate + CO2 + Pyruvate in the cytosol. 2 succinyl 6 hydroxy 2 4 cyclohexadiene 1 carboxylate synthase (EC 2.2.1.9, 2.5.1.64, 4.1.1.71), encoded by WP_028783547.1.

Benzoate degradation
- Coenzyme A + 3-Oxoadipyl-CoA -> Acetyl-CoA + Succinyl-CoA in the cytosol. 3-oxoadipyl-CoA thiolase (EC 2.3.1.174), encoded by WP_028781821.1 or WP_028785117.1.

Urea cycle and metabolism of amino groups
- 4-Aminobutanal + H2O + Nicotinamide adenine dinucleotide phosphate -> 4-Aminobutanoate + 2 H+ + Nicotinamide adenine dinucleotide phosphate - reduced in the cytosol. 4-Aminobutyraldehyde:NAD+ oxidoreductase (EC 1.2.1.3), encoded by WP_028784295.1.

Vitamins & Cofactor Biosynthesis
- Acyl carrier protein + H2O -> Apoprotein + H+ + Pantetheine 4'-phosphate in the cytosol. [acyl-carrier-protein] phosphodiesterase (EC 3.1.4.14), encoded by WP_028782442.1.

Propanoate metabolism
- ATP + Coenzyme A + Propionate (n-C3:0) -> AMP + Propanoyl-CoA + Diphosphate in the cytosol. Acetyl-CoA synthase (propionate) (EC 6.2.1.17), encoded by WP_028784528.1 or WP_051353111.1.
- ATP + Bicarbonate + Propanoyl-CoA -> ADP + H+ + (S)-Methylmalonyl-CoA + Phosphate in the cytosol. Propionyl-CoA carboxylase (EC 6.4.1.3), encoded by WP_028782913.1 or WP_028783135.1 or (WP_028782910.1 and WP_028783135.1).

Alternate Carbon, Butanediol Metabolism
- Coenzyme A + Nicotinamide adenine dinucleotide + R Acetoin -> Acetaldehyde + Acetyl-CoA + H+ + Nicotinamide adenine dinucleotide - reduced in the cytosol. Acetoin dehydrogenase, encoded by WP_028783477.1 and WP_028783478.1 and WP_028783479.1.

Pyruvate Met
- Acetyl phosphate + H2O -> Acetate + H+ + Phosphate in the cytosol. Acylphosphatase (2) (EC 3.6.1.7), encoded by WP_028782955.1.

Nucleotides
- DAMP + DATP <-> 2 DADP in the cytosol. Adenylate kinase (d form), encoded by WP_028781733.1.
- ATP + H+ + Sulfate -> Adenosine 5'-phosphosulfate + Diphosphate in the cytosol. Sulfate adenylyltransferase (EC 2.7.7.4), encoded by WP_028783673.1 or WP_028783981.1.

Purine metabolism (De novo)
- 5-amino-1-(5-phospho-D-ribosyl)imidazole + ATP + CO2 + H2O -> 5-amino-1-(5-phospho-D-ribosyl)imidazole-4-carboxylate + ADP + 2 H+ + Phosphate in the cytosol. Phosphoribosylaminoimidazole carboxylase  ATP dependent, encoded by WP_028784667.1 and WP_028784668.1.

Stickland Reaction
- 2-Oxoglutarate + D-Alanine <-> D-Glutamate + Pyruvate in the cytosol. D-alanine transaminase (EC 2.6.1.21), encoded by WP_028781902.1.

Redox Metabolism
- Formaldehyde + H2O + Nicotinamide adenine dinucleotide -> Formate + 2 H+ + Nicotinamide adenine dinucleotide - reduced in the cytosol. Aldehyde dehydrogenase  formaldehyde  NAD (EC 1.2.1.46), encoded by WP_028782193.1 or WP_028785156.1.

Alternate Carbon and Nitrogen source, Amines and Polyamines Metabolism
- Betaine aldehyde + H2O + Nicotinamide adenine dinucleotide phosphate -> Glycine betaine + 2 H+ + Nicotinamide adenine dinucleotide phosphate - reduced in the cytosol. Betaine-aldehyde dehydrogenase (EC 1.2.1.8), encoded by WP_028782324.1 or WP_028785115.1.
- H2O + Choline sulfate -> Choline + H+ + Sulfate in the cytosol. CHOLINE-SULFATASE-RXN (EC 3.1.6.6), encoded by WP_028782144.1.

Coenzymes and prosthetic groups
- Dethiobiotin + 2 Sulfur -> Biotin + H+ + Hydrogen sulfide in the cytosol. Biotin synthase (EC 2.8.1.6), encoded by WP_028784966.1.

Aromatic Compound degradation
- H2O + Nicotinamide adenine dinucleotide + Benzaldehyde -> 2 H+ + Nicotinamide adenine dinucleotide - reduced + Benzoate in the cytosol. Benzaldehyde dehydrogenase (EC 1.2.1.29), encoded by WP_028782324.1.

Other Amino Acid Metabolism
- Choline + Nicotinamide adenine dinucleotide -> Betaine aldehyde + H+ + Nicotinamide adenine dinucleotide - reduced in the cytosol. Choline dehydrogenase (EC 1.1.1.1), encoded by WP_028782287.1 or WP_028783835.1.
- D-Alanine + H2O + O2 -> Hydrogen peroxide + Ammonium + Pyruvate in the cytosol. D amino acid oxidase (EC 1.4.3.3), encoded by WP_028782195.1.

Folate biosynthesis
- Dihydroneopterin -> Glycolaldehyde + 2 Amino 4 hydroxy 6 hydroxymethyl 7 8 dihydropteridine in the cytosol. Dihydroneopterin aldolase, encoded by WP_028781801.1.

Pyrimidine catabolism
- 5,6-dihydrouracil + H2O -> H+ + N-Carbamoyl-beta-alanine in the cytosol. Dihydropyrimidinase (5,6-dihydrouracil) (EC 3.5.2.2), no gene assigned.
- 2 H+ + H2O + N-Carbamoyl-beta-alanine -> Beta-Alanine + CO2 + Ammonium in the cytosol. B-ureidopropionase (EC 3.5.1.6), encoded by WP_028782204.1.

Riboflavin metabolism
- GTP + 3 H2O -> Formate + 2 H+ + Diphosphate + 2 5 Diamino 6 hydroxy 4 5 phosphoribosylamino pyrimidine in the cytosol. GTP cyclohydrolase II, encoded by WP_028784185.1.
- H+ + H2O + 2 5 Diamino 6 hydroxy 4 5 phosphoribosylamino pyrimidine -> 5-Amino-6-(5'-phosphoribosylamino)uracil + Ammonium in the cytosol. Diaminohydroxyphosphoribosylaminopyrimidine deaminase, encoded by WP_028784187.1.

Polyprenyl Metabolism
- Farnesyl diphosphate + 7 Isopentenyl diphosphate -> 7 Diphosphate + All trans Decaprenyl diphosphate in the cytosol. Decaprenyl synthase (EC 2.5.1.91), no gene assigned.
- Isopentenyl diphosphate + All trans Decaprenyl diphosphate -> Diphosphate + Undecaprenyl diphosphate in the cytosol. Undecaprenyl-diphosphate synthase, encoded by WP_028782811.1.

Fructose and mannose metabolism
- D-Fructose 1-phosphate <-> Dihydroxyacetone phosphate + D-Glyceraldehyde in the cytosol. D Fructose 1 phosphate D glyceraldehyde 3 phosphate lyase (EC 4.1.2.13), encoded by WP_028784129.1.
- Nicotinamide adenine dinucleotide + D-Sorbitol -> D-Fructose + H+ + Nicotinamide adenine dinucleotide - reduced in the cytosol. D sorbitol dehydrogenase  D fructose producing (EC 1.1.1.15), encoded by WP_028782192.1.

Methane metabolism
- Formate + Nicotinamide adenine dinucleotide -> CO2 + Nicotinamide adenine dinucleotide - reduced in the cytosol. Formate dehydrogenase (EC 1.2.1.2), encoded by WP_028784757.1 and WP_037986314.1.

Wood Ljungadhl Pathway
- CO2 + H+ + Ferredoxin (reduced form 4:2) -> Formate + Ferredoxin (oxidized form 4:2) in the cytosol. Formate Dehydrogenase(Ferredoxin dependent), encoded by WP_028784760.1.

One carbon pool by folate
- 5,6,7,8-Tetrahydrofolate + S Aminomethyldihydrolipoylprotein -> 5,10-Methylenetetrahydrofolate + Ammonium + Dihydrolipolprotein in the cytosol. Glycine cleavage complex (EC 2.1.2.10), encoded by WP_028783192.1 or (WP_028783192.1 and WP_028783609.1).

Glucan Metabolism
- 3 H2O + Beta-1,3/1,4-glucan (Barley, n=4, Glc beta1->3,4 Glc) -> 4 D-Glucose in the cytosol. Glucan hydrolysis by beta-1,4- and beta-1,3 glucosidase, encoded by WP_028782176.1.
- 5 H2O + Beta-1,3/1,4-glucan (Barley, n=6, Glc beta1->3,4 Glc) -> 6 D-Glucose in the cytosol. Glucan hydrolysis by beta-1,4- and beta-1,3 glucosidase, encoded by WP_028782176.1.

Glycogen Metabolism
- 1124 H2O + Glycogen (n=1500 repeat units) (glc alpha 1,4/6 glc) -> 750 D-Glucose + 375 Maltose in the extracellular space. Glycogen hydrolysis by samylases, encoded by WP_028782013.1.

Glutathione metabolism
- 2 Reduced glutathione + Hydrogen peroxide -> Oxidized glutathione + 2 H2O in the cytosol. Glutathione peridoxase (EC 1.11.1.9), encoded by WP_028785053.1.

Terpenoid backbone biosynthesis
- Hydroxymethylglutaryl CoA -> Acetoacetate + Acetyl-CoA in the cytosol. Hydroxymethylglutaryl-CoA lyase (EC 4.1.3.4), encoded by WP_028782911.1 or WP_051353146.1.

Channel-type facilitator
- Potassium [cytosol] + H+ [extracellular space] -> H+ [cytosol] + Potassium [extracellular space]. Potassium transport out via proton antiport, encoded by WP_028783288.1 or WP_028783289.1 or WP_028783290.1 or WP_028783292.1 or WP_037985743.1 or WP_037985926.1 or WP_051353260.1.

Laminarine Metabolism
- 14 H2O + Laminarin (n=30 repeat units, beta -1,3 glc) -> 15 Laminaribiose in the extracellular space. Laminarinase (extracellular), encoded by WP_028782176.1.

Starch and sucrose metabolism
- H2O + Maltose -> 2 D-Glucose in the cytosol. Alpha glucosidase (EC 3.2.1.20), encoded by WP_028783786.1 or WP_037986436.1.
- Maltose + Phosphate -> D-Glucose + Beta D Glucose 1 phosphate in the cytosol. Maltose phosphorylase (EC 2.4.1.8), encoded by WP_028782015.1.

Photosynthesis
- H+ + Nicotinamide adenine dinucleotide phosphate - reduced + 0.5 O2 -> H2O + Nicotinamide adenine dinucleotide phosphate in the cytosol. Mehler reaction (EC 1.6.3.2), encoded by WP_028784955.1.

Inositol phosphate metabolism
- D-Glucose 6-phosphate -> 1D-myo-Inositol 1-phosphate in the cytosol. Myo Inositol 1 phosphate synthase (EC 5.5.1.4), encoded by WP_028782323.1.

1 2 Propanediol Catabolism
- Coenzyme A + Nicotinamide adenine dinucleotide + Propanal <-> H+ + Nicotinamide adenine dinucleotide - reduced + Propanoyl-CoA in the cytosol. Methylmalonate-semialdehyde dehydrogenase (propanol) (EC 1.2.1.87), encoded by WP_028783868.1.

Inositol Metabolism
- Coenzyme A + Malonate semialdehyde + Nicotinamide adenine dinucleotide -> Acetyl-CoA + CO2 + Nicotinamide adenine dinucleotide - reduced in the cytosol. Methylmalonate-semialdehyde dehydrogenase (malonic semialdehyde) (EC 1.2.1.27), encoded by WP_028783868.1.

Biomass and maintenance functions
- ATP + H2O -> ADP + H+ + Phosphate in the cytosol. Nucleoside-triphosphatase (ATP) (EC 3.6.4.9), encoded by WP_028781796.1 or WP_028782730.1 or WP_028783266.1.
- ATP + H2O -> ADP + H+ + Phosphate in the cytosol. ATP maintenance requirement (EC 3.6.1.15, 3.6.1.3, 3.6.1.5), spontaneous (no gene).

Vitamin B6 metabolism
- O2 + Pyridoxine -> Hydrogen peroxide + Pyridoxal in the cytosol. Pyridoxine oxidase (EC 1.4.3.5), encoded by WP_028785204.1.

Raffinose Metabolism
- H2O + Raffinose -> D-Fructose + Melibiose in the cytosol. Raffinose hydrolyzing enzyme (EC 3.2.1.26), encoded by WP_051353191.1.

Secondary transporters
- H+ [extracellular space] + D-Sorbitol [extracellular space] -> H+ [cytosol] + D-Sorbitol [cytosol]. D sorbitol transport in via proton symport, encoded by WP_051353290.1.

Glycogen and sucrose metabolism
- D-Fructose 6-phosphate + UDPglucose -> H+ + Sucrose 6-phosphate + UDP in the cytosol. Sucrose phosphate synthase (EC 2.4.1.14), encoded by WP_028783990.1.

Oxidoreduction of electron transfer metabolites
- H+ + Nicotinamide adenine dinucleotide phosphate - reduced + Succinyl-CoA <-> Coenzyme A + Nicotinamide adenine dinucleotide phosphate + Succinic semialdehyde in the cytosol. Succinyl-coA reductase (NADPH) (EC 1.2.1.76), encoded by WP_037986135.1.

SUCC transport
- ATP [cytosol] + H2O [cytosol] + Succinate [extracellular space] -> ADP [cytosol] + H+ [cytosol] + Phosphate [cytosol] + Succinate [cytosol]. Succinate transport via ABC system, encoded by WP_028784831.1.

Cofactor and Prosthetic Group Metabolism
- Hydrogen peroxide + Reduced thioredoxin -> 2 H2O + Oxidized thioredoxin in the cytosol. Hydrogen peroxide reductase (thioredoxin) (EC 1.11.1.16), encoded by (WP_028782607.1 and WP_028783492.1) or (WP_028785020.1 and WP_028785174.1).

Thiamine metabolism
- H2O + Thiamin -> 4-Amino-5-hydroxymethyl-2-methylpyrimidine + 4-Methyl-5-(2-hydroxyethyl)-thiazole + H+ in the cytosol. Thiaminase (EC 3.5.99.2), encoded by WP_028784343.1.

Tryptophan metabolism
- 2-Oxoglutarate + L-Tryptophan <-> L-Glutamate + Indolepyruvate in the cytosol. Tryptophan transaminase (EC 2.6.1.27), encoded by WP_028783826.1.

Aminosugar metabolism
- H2O + UDP-N-acetyl-D-glucosamine -> N-Acetyl-D-mannosamine + H+ + UDP in the cytosol. UDP-N-acetyl-D-glucosamine 2-epimerase (Hydrolysis) (EC 5.1.3.7), encoded by WP_028783991.1 or WP_028784110.1.

UREA CYCLE
- 2 H+ + H2O + Urea -> CO2 + 2 Ammonium in the cytosol. Urease (EC 3.5.1.5), encoded by WP_028782268.1 and WP_028782269.1 and WP_028782270.1 and WP_028782271.1 and WP_028782272.1 and WP_028782273.1 and WP_028782274.1.